Organism: Epichloe festucae Fl1. Proteins placed by automatic annotation (unreviewed entries).

Sub-pathway: S-adenosyl-L-methionine from L-methionine
Step 1 of 1: methionine adenosyltransferase (EC 2.5.1.6). Genes: ETH1 (C2857_005395, A0A7S9KT28)
  L-methionine + ATP + H2O = S-adenosyl-L-methionine + phosphate + diphosphate [RHEA:21080]

Not placed at a step:
Other members. Genes: C2857_005332 (A0A7S9KPJ4)

Pathway: S-adenosyl-L-methionine biosynthesis (amino-acid biosynthesis) in Epichloe festucae Fl1.
